TRNA-queuosine biosynthesis in Deinococcus xianganensis

Class: tRNA modification. Proteins placed by automatic annotation (unreviewed entries).

Member: preQ1 synthase (EC 1.7.1.13). Genes: queF (GLX28_01740, A0A6I4YEE8)
  7-aminomethyl-7-carbaguanine + 2 NADP(+) = 7-cyano-7-carbaguanine + 2 NADPH + 3 H(+) [RHEA:13409]
Member: tRNA-guanosine(34) preQ1 transglycosylase (EC 2.4.2.29). Genes: tgt (GLX28_17065, A0A6I4YKT6)
  7-aminomethyl-7-carbaguanine + guanosine(34) in tRNA = 7-aminomethyl-7-carbaguanosine(34) in tRNA + guanine [RHEA:24104]
Member: S-adenosylmethionine:tRNA ribosyltransferase-isomerase (EC 2.4.99.17). Genes: queA (GLX28_12535, A0A6I4YDM2)
  7-aminomethyl-7-carbaguanosine(34) in tRNA + S-adenosyl-L-methionine = epoxyqueuosine(34) in tRNA + adenine + L-methionine + 2 H(+) [RHEA:32155]
